L-leucine biosynthesis in Chondrus crispus

Class: Amino-acid biosynthesis. Proteins placed by automatic annotation (unreviewed entries).

Other members. Genes: CHC_T00009551001 (R7QCD2), CHC_T00009184001 (R7QD35)
